7-cyano-7-deazaguanine biosynthesis in Streptomyces antimycoticus

Class: Purine metabolism. Proteins placed by automatic annotation (unreviewed entries).

Member: 6-carboxytetrahydropterin synthase (EC 4.1.2.50). Genes: SANT12839_024670 (A0A4D4JY34), ptpS (SANT12839_003490, A0A4D4JZN4)
  7,8-dihydroneopterin 3'-triphosphate + H2O = 6-carboxy-5,6,7,8-tetrahydropterin + triphosphate + acetaldehyde + 2 H(+) [RHEA:27966]
